Cyclic 2,3-diphosphoglycerate biosynthesis in Methanobacterium congolense

Class: Thermoadapter biosynthesis. Proteins placed by automatic annotation (unreviewed entries).

Sub-pathway: cyclic 2,3-diphosphoglycerate from 2-phospho-D-glycerate
Step 1 of 2: 2-phosphoglycerate kinase (EC 2.7.2.16). Genes: pgk2 1 (MCBB_1485, A0A1D3L3J4)
  (2R)-2-phosphoglycerate + ATP = (2R)-2,3-bisphosphoglycerate + ADP + H(+) [RHEA:42408]
